Gluconeogenesis in Propionimicrobium lymphophilum ACS-093-V-SCH5

Class: Carbohydrate biosynthesis. Proteins placed by automatic annotation (unreviewed entries).

Member: glucose-6-phosphate isomerase (EC 5.3.1.9). Genes: pgi (HMPREF9306_00290, S2W266)
  alpha-D-glucose 6-phosphate = beta-D-fructose 6-phosphate [RHEA:11816]
Member: triose-phosphate isomerase (EC 5.3.1.1). Genes: tpiA (HMPREF9306_00925, S2W544)
  D-glyceraldehyde 3-phosphate = dihydroxyacetone phosphate [RHEA:18585]
